Cardinium endosymbiont cEper1 of Encarsia pergandiella

Carbohydrate-active enzymes of this genome, by CAZy family (locus or protein name [GenBank protein]).
Taxonomy ID: 1231626
Lineage: cellular organisms; Bacteria; Pseudomonadati; FCB group; Bacteroidota/Chlorobiota group; Bacteroidota; Cytophagia; Cytophagales; Amoebophilaceae; Candidatus Cardinium; unclassified Candidatus Cardinium; Cardinium endosymbiont of Encarsia pergandiella
Glycoside Hydrolases (GH) in 2 proteins; GlycosylTransferases (GT) in 7 proteins; Carbohydrate Esterases (CE) in 1 proteins; Carbohydrate-Binding Modules (CBM) in 1 proteins

GH23+CBM50+CBM50 (1): CAHE_0837 [CCM10614.1]
GH25 (1): CAHE_0529 [CCM10306.1]
GT2 (2): CAHE_0059 (Dpm1) [CCM09841.1]; CAHE_0643 [CCM10420.1]
GT5 (1): CAHE_0403 (GlgA) (fragment) [CCM10180.1]
GT19 (1): CAHE_0727 (LpxB) [CCM10503.1]
GT28 (1): CAHE_0165 (MurG) [CCM09947.1]
GT51 (1): CAHE_0508 (PbpB) [CCM10285.1]
GT119 (1): CAHE_0790 [CCM10567.1]
CE11 (1): CAHE_0247 (Lpxc/fabZ) [CCM10028.1]